Tricarboxylic acid cycle in Malassezia restricta CBS 7877

Class: Carbohydrate metabolism. Proteins placed by automatic annotation (unreviewed entries).

Sub-pathway: succinate from succinyl-CoA (ligase route)
Step 1 of 1: succinate--CoA ligase (ADP-forming) (EC 6.2.1.5). Genes: SCOA (DNF11_0633, A0A3G2S0L1), SCSB (DNF11_1714, A0A3G2S3U1)
  succinate + ATP + CoA = succinyl-CoA + ADP + phosphate [RHEA:17661]

Sub-pathway: fumarate from succinate (eukaryal route)
Step 1 of 1: succinate dehydrogenase (EC 1.3.5.1). Genes: sdh1 (DNF11_1750, A0A3G2S427), SDH2 (DNF11_0997, A0A3G2S7C9)
  a quinone + succinate = fumarate + a quinol [RHEA:40523]
